Organism: Amanita muscaria Koide BX008. Proteins placed by automatic annotation (unreviewed entries).

Sub-pathway: CO(2) and NH(3) from urea (urease route)
Step 1 of 1: urease (EC 3.5.1.5). Genes: M378DRAFT_187889 (A0A0C2T0D2)
  urea + 2 H2O + H(+) = hydrogencarbonate + 2 NH4(+) [RHEA:20557]

Pathway: urea degradation (nitrogen metabolism) in Amanita muscaria Koide BX008.
